D-glycero-D-manno-heptose 7-phosphate biosynthesis in Pseudomonas trivialis

Class: Carbohydrate biosynthesis. Proteins placed by automatic annotation (unreviewed entries).

Sub-pathway: D-glycero-alpha-D-manno-heptose 7-phosphate and D-glycero-beta-D-manno-heptose 7-phosphate from sedoheptulose 7-phosphate
Step 1 of 1: D-sedoheptulose-7-phosphate isomerase (EC 5.3.1.28). Genes: gmhA (AA957_09330, A0A0H5APZ4)
  2 D-sedoheptulose 7-phosphate = D-glycero-alpha-D-manno-heptose 7-phosphate + D-glycero-beta-D-manno-heptose 7-phosphate [RHEA:27489]
